ORGLA03G0314900 targets
Oryza glaberrima, PlantRegMap

Method: promoter motif matches that lie in conserved elements or pass the FunTFBS conservation filter

Targets with a functional binding site (FunTFBS) (55):
ORGLA10G0143700, ORGLA02G0219100, ORGLA11G0042700, EPlOGLG00000005995, ORGLA05G0109900, ORGLA08G0219600, EPlOGLG00000001419, EPlOGLG00000024820, ORGLA05G0026400, EPlOGLG00000003992, EPlOGLG00000024334, EPlOGLG00000036924, EPlOGLG00000019662, ORGLA06G0197400, ORGLA05G0006300, EPlOGLG00000022128, EPlOGLG00000005238, EPlOGLG00000039563, ORGLA12G0094900, ORGLA11G0144600, ORGLA08G0159000, EPlOGLG00000017782, ORGLA04G0207500, EPlOGLG00000020820, EPlOGLG00000004071,
EPlOGLG00000007657, ORGLA07G0004700, EPlOGLG00000029196, ORGLA05G0118100, EPlOGLG00000039543, ORGLA12G0012600, ORGLA09G0000100, ORGLA07G0268600, ORGLA10G0027000, EPlOGLG00000026425, EPlOGLG00000037201, EPlOGLG00000001468, ORGLA01G0198200, ORGLA03G0281500, EPlOGLG00000023613, EPlOGLG00000030963, EPlOGLG00000011379, EPlOGLG00000007277, EPlOGLG00000036304, EPlOGLG00000001299, EPlOGLG00000032962, ORGLA10G0143800, ORGLA05G0220700, EPlOGLG00000018654, ORGLA07G0008100,
EPlOGLG00000038122, EPlOGLG00000024024, ORGLA03G0015400, EPlOGLG00000008040, ORGLA01G0300000

Targets with a motif in a conserved element (185):
EPlOGLG00000037174, EPlOGLG00000038713, EPlOGLG00000038043, ORGLA04G0142800, EPlOGLG00000001429, EPlOGLG00000040372, ORGLA07G0026200, ORGLA05G0053600, EPlOGLG00000005241, EPlOGLG00000008303, ORGLA01G0191700, ORGLA01G0309700, EPlOGLG00000001489, ORGLA07G0141200, ORGLA03G0287000, ORGLA05G0098200, ORGLA06G0072900, EPlOGLG00000030421, EPlOGLG00000000003, EPlOGLG00000026866, ORGLA03G0113600, EPlOGLG00000001479, EPlOGLG00000036940, EPlOGLG00000022702, EPlOGLG00000000387,
EPlOGLG00000001539, EPlOGLG00000030778, EPlOGLG00000020675, ORGLA03G0331000, EPlOGLG00000034680, EPlOGLG00000013628, EPlOGLG00000039801, EPlOGLG00000025245, EPlOGLG00000006886, ORGLA06G0290900, ORGLA01G0251200, ORGLA08G0037500, ORGLA03G0336200, ORGLA04G0003500, Ogl11g0039H06_22, ORGLA06G0166500, EPlOGLG00000000123, EPlOGLG00000027209, EPlOGLG00000001989, EPlOGLG00000010820, ORGLA04G0175100, EPlOGLG00000005345, EPlOGLG00000028591, EPlOGLG00000025911, EPlOGLG00000026393,
EPlOGLG00000008964, ORGLA03G0384900, ORGLA12G0151700, EPlOGLG00000001977, EPlOGLG00000007483, ORGLA11G0002400, EPlOGLG00000000144, EPlOGLG00000035791, ORGLA10G0139600, ORGLA02G0359500, ORGLA10G0056900, EPlOGLG00000030197, ORGLA08G0205900, ORGLA08G0022800, ORGLA10G0153900, EPlOGLG00000039726, EPlOGLG00000038739, EPlOGLG00000000081, ORGLA07G0045700, ORGLA08G0014100, EPlOGLG00000009436, EPlOGLG00000002408, EPlOGLG00000002406, EPlOGLG00000000141, EPlOGLG00000017153,
EPlOGLG00000039544, EPlOGLG00000030882, EPlOGLG00000020846, EPlOGLG00000004566, ORGLA08G0025500, EPlOGLG00000003529, EPlOGLG00000033082, ORGLA03G0076100, ORGLA06G0228800, EPlOGLG00000002113, ORGLA11G0032200, EPlOGLG00000033191, ORGLA03G0292800, EPlOGLG00000038673, EPlOGLG00000004089, ORGLA12G0022400, ORGLA05G0036400, EPlOGLG00000039917, ORGLA03G0113500, EPlOGLG00000024240, EPlOGLG00000030864, ORGLA01G0213400, ORGLA11G0159800, EPlOGLG00000028612, ORGLA06G0269400,
EPlOGLG00000000102, ORGLA03G0291500, ORGLA04G0138800, EPlOGLG00000037094, EPlOGLG00000000054, ORGLA05G0041100, EPlOGLG00000009704, ORGLA06G0019600, EPlOGLG00000002515, EPlOGLG00000040445, EPlOGLG00000002822, ORGLA04G0078300, EPlOGLG00000011723, EPlOGLG00000016219, EPlOGLG00000027283, EPlOGLG00000039545, ORGLA03G0003600, EPlOGLG00000029216, ORGLA08G0154500, EPlOGLG00000003030, ORGLA03G0025700, ORGLA07G0141400, EPlOGLG00000002743, EPlOGLG00000022100, ORGLA03G0399600,
ORGLA04G0146900, ORGLA10G0057000, EPlOGLG00000001440, EPlOGLG00000024162, EPlOGLG00000007430, EPlOGLG00000003913, EPlOGLG00000020438, EPlOGLG00000000388, ORGLA05G0155100, EPlOGLG00000020191, EPlOGLG00000037942, EPlOGLG00000000032, EPlOGLG00000010704, EPlOGLG00000002041, EPlOGLG00000021387, EPlOGLG00000031634, EPlOGLG00000008677, EPlOGLG00000007641, ORGLA08G0040200, EPlOGLG00000004611, EPlOGLG00000002020, EPlOGLG00000008100, EPlOGLG00000011958, EPlOGLG00000036594, EPlOGLG00000005812,
EPlOGLG00000007485, EPlOGLG00000021179, ORGLA01G0251300, ORGLA03G0110300, ORGLA11G0191600, ORGLA12G0066800, ORGLA02G0283600, ORGLA05G0241300, matK, EPlOGLG00000002467, EPlOGLG00000034679, EPlOGLG00000002543, ccsA, EPlOGLG00000000865, EPlOGLG00000012809, ORGLA04G0168200, ORGLA06G0239800, EPlOGLG00000028030, EPlOGLG00000036289, EPlOGLG00000000008, ORGLA02G0136900, EPlOGLG00000022480, EPlOGLG00000032815, ORGLA07G0117500, EPlOGLG00000017195,
ORGLA03G0372300, ORGLA11G0024300, ORGLA10G0050000, EPlOGLG00000040565, ORGLA10G0022800, EPlOGLG00000024511, ORGLA03G0143900, EPlOGLG00000026872, EPlOGLG00000029324, ORGLA05G0081600
